L-phenylalanine biosynthesis in Sporomusa malonica

Class: Amino-acid biosynthesis. Proteins placed by automatic annotation (unreviewed entries).

Sub-pathway: phenylpyruvate from prephenate
Step 1 of 1: prephenate dehydratase (EC 4.2.1.51). Genes: SAMN04488500_101184 (A0A1W1YAK7), pheA (SAMN04488500_10889, A0A1W2BQW8)
  prephenate + H(+) = 3-phenylpyruvate + CO2 + H2O [RHEA:21648]
